Isoprenoid biosynthesis in Thermanaerosceptrum fracticalcis DRI-13

Genome GCF_000746025.2 (Clostridia); 11 of 18 orthologous groups present.

- GlpA, Glycerol-3-phosphate dehydrogenase (COG0578; EC 1.1.5.3): BR63_RS11945 (WP_034420393.1, 505 aa)
  a quinone + sn-glycerol 3-phosphate = dihydroxyacetone phosphate + a quinol
- GpsA, Glycerol-3-phosphate dehydrogenase (COG0240; EC 1.1.1.94): BR63_RS06005 (WP_034423582.1, 341 aa)
  (1) sn-glycerol 3-phosphate + NAD(+) = dihydroxyacetone phosphate + NADH + H(+). (2) sn-glycerol 3-phosphate + NADP(+) = dihydroxyacetone phosphate + NADPH + H(+)
- GldA, Glycerol dehydrogenase (COG0371; EC 1.1.1.6): BR63_RS18095 (WP_034420518.1, 368 aa), BR63_RS18830 (WP_034420796.1, 368 aa)
  glycerol + NAD(+) = dihydroxyacetone + NADH + H(+)
- LldD, Isopentenyl-diphosphate delta-isomerase (COG1304; EC 5.3.3.2): BR63_RS01350 (WP_034423262.1, 346 aa), BR63_RS04270 (WP_051965607.1, 369 aa)
  isopentenyl diphosphate = dimethylallyl diphosphate
- Dxr, 1-deoxy-D-xylulose 5-phosphate reductoisomerase (COG0743; EC 1.1.1.267): BR63_RS05075 (WP_034419754.1, 384 aa)
  2-C-methyl-D-erythritol 4-phosphate + NADP(+) = 1-deoxy-D-xylulose 5-phosphate + NADPH + H(+)
- IspA, Geranylgeranyl pyrophosphate synthase (COG0142; EC 2.5.1.10): BR63_RS03960 (WP_034421466.1, 295 aa), BR63_RS05955 (WP_243270071.1, 322 aa)
  isopentenyl diphosphate + (2E)-geranyl diphosphate = (2E,6E)-farnesyl diphosphate + diphosphate
- IspD, 2-C-methyl-D-erythritol 4-phosphate cytidylyltransferase (COG1211; EC 2.7.7.60): BR63_RS14725 (WP_207724730.1, 232 aa)
  2-C-methyl-D-erythritol 4-phosphate + CTP + H(+) = 4-CDP-2-C-methyl-D-erythritol + diphosphate
- IspE, 4-diphosphocytidyl-2-C-methyl-D-erythritol 2-phosphate synthase (COG1947; EC 2.7.1.148): BR63_RS14370 (WP_034421261.1, 296 aa)
  4-CDP-2-C-methyl-D-erythritol + ATP = 4-CDP-2-C-methyl-D-erythritol 2-phosphate + ADP + H(+)
- IspF, 2-C-methyl-D-erythritol 2,4-cyclodiphosphate synthase (COG0245; EC 4.6.1.12): BR63_RS14730 (WP_034425117.1, 158 aa)
  4-CDP-2-C-methyl-D-erythritol 2-phosphate = 2-C-methyl-D-erythritol 2,4-cyclic diphosphate + CMP
- IspG, 4-hydroxy-3-methylbut-2-enyl diphosphate synthase IspG/GcpE (COG0821; EC 1.17.7.1;EC 1.17.7.3): BR63_RS05065 (WP_081907974.1, 367 aa)
  (2E)-4-hydroxy-3-methylbut-2-enyl diphosphate + 2 oxidized [2Fe-2S]-[ferredoxin] + H2O = 2-C-methyl-D-erythritol 2,4-cyclic diphosphate + 2 reduced [2Fe-2S]-[ferredoxin] + H(+); (2E)-4-hydroxy-3-methylbut-2-enyl diphosphate + oxidized [flavodoxin] + H2O + 2 H(+) = 2-C-methyl-D-erythritol 2,4-cyclic diphosphate + reduced [flavodoxin]
- IspH, 4-Hydroxy-3-methylbut-2-enyl diphosphate reductase IspH (COG0761; EC 1.17.7.4): BR63_RS04265 (WP_034421380.1, 664 aa)
  (1) isopentenyl diphosphate + 2 oxidized [2Fe-2S]-[ferredoxin] + H2O = (2E)-4-hydroxy-3-methylbut-2-enyl diphosphate + 2 reduced [2Fe-2S]-[ferredoxin] + 2 H(+). (2) dimethylallyl diphosphate + 2 oxidized [2Fe-2S]-[ferredoxin] + H2O = (2E)-4-hydroxy-3-methylbut-2-enyl diphosphate + 2 reduced [2Fe-2S]-[ferredoxin] + 2 H(+)
Not found in this genome: DAK1 (COG2376), PksG (COG3425), HMG1 (COG1257), ERG12 (COG1577), ERG8 (COG3890), MVD1 (COG3407), Idi (COG1443)
